Menaquinone biosynthesis in Bacteroides stercorirosoris

Class: Quinol/quinone metabolism. Proteins placed by automatic annotation (unreviewed entries).

Sub-pathway: menaquinol from 1,4-dihydroxy-2-naphthoate
Step 1 of 2: 1,4-dihydroxy-2-naphthoate polyprenyltransferase (EC 2.5.1.74). Genes: menA (SAMN05444350_13743, A0A1M6KI32)
  an all-trans-polyprenyl diphosphate + 1,4-dihydroxy-2-naphthoate + H(+) = a 2-demethylmenaquinol + CO2 + diphosphate [RHEA:26478]
Step 2 of 2: demethylmenaquinone methyltransferase (EC 2.1.1.163). Genes: menG (SAMN05444350_102112, A0A1M6B0H5)
  a 2-demethylmenaquinol + S-adenosyl-L-methionine = a menaquinol + S-adenosyl-L-homocysteine + H(+) [RHEA:42640]

Not placed at a step:
Other members. Genes: SAMN05444350_102158 (A0A1M6B3Q9)
